Organism: Rhodobacter sphaeroides 2.4.1
Source: GCF_000012905Cyc 28.1 (computationally predicted pathway/genome database)

Reaction steps:
1. 2 ATP + L-glutamine + hydrogen carbonate + H2O => L-glutamate + carbamoyl phosphate + 2 ADP + phosphate + 2 H+ (EC 6.3.5.5)
   enzyme: carbamoyl-phosphate synthase large subunit, encoded by carB (RSP_0818)
   enzyme: carbamoyl-phosphate synthase small subunit, encoded by carA (RSP_1874)
2. L-aspartate + carbamoyl phosphate => H+ + N-carbamoyl-L-aspartate + phosphate (EC 2.1.3.2)
   enzyme: aspartate carbamoyltransferase, encoded by pyrB (RSP_1002)
3. H+ + N-carbamoyl-L-aspartate => (S)-dihydroorotate + H2O (EC 3.5.2.3)
   enzyme: Dihydroorotase-related cyclic amidohydrolase, encoded by pyrC1 (RSP_1003)
   enzyme: dihydroorotase, encoded by pyrC (RSP_1930)
4. (S)-dihydroorotate + fumarate => orotate + succinate (EC 1.3.98.1)
   enzyme: dihydroorotate oxidase A, encoded by pyrD (RSP_0957)
5. 5-phospho-α-D-ribose 1-diphosphate + orotate => orotidine 5'-phosphate + diphosphate (EC 2.4.2.10)
   enzyme: orotate phosphoribosyltransferase, encoded by pyrE (RSP_1929)
6. H+ + orotidine 5'-phosphate => CO2 + UMP (EC 4.1.1.23)
   enzyme: orotidine-5'-phosphate decarboxylase, encoded by RSP_1404

Genes (8): carB, carA, pyrB, pyrC1, pyrC, pyrD, pyrE, RSP_1404

This is the pathway UMP biosynthesis II

Identifier: PWY-7790
Synonyms: uridine-5'-phosphate biosynthesis II; de novo biosynthesis of uridine-5'-phosphate II; de novo biosynthesis of uridine-5'-monophosphate II
Pathway class: UMP Biosynthesis
Linked pathways: L-aspartate -> L-aspartate biosynthesis; L-glutamine -> L-glutamine biosynthesis I; UMP -> UTP and CTP de novo biosynthesis
Evidence: computational
